A KEGG organism pathway
Organism: Mammaliicoccus stepanovicii (Prokaryotes > Bacteria > Bacilli > Mammaliicoccus)
The steps and any description are KEGG's general ones. This genome's genes are matched to them by orthology.

Genes
  rpsA (SAMEA4384403_1300): 30S ribosomal protein S1 [K02945]
  rpsB (SAMEA4384403_1555): 30S ribosomal protein S2 [K02967]
  rpsC (SAMEA4384403_0533): 30S ribosomal protein S3 [K02982]
  rpsD (SAMEA4384403_1024): 30S ribosomal protein S4 [K02986]
  rpsE (SAMEA4384403_0544): 30S ribosomal protein S5 [K02988]
  rpsF (SAMEA4384403_2470): 30S ribosomal protein S6 [K02990]
  rpsG (SAMEA4384403_2310): 30S ribosomalprotein S7p (S5e) [K02992]
  rpsH (SAMEA4384403_0541): 30S ribosomal protein S8 [K02994]
  rpsI (SAMEA4384403_0560): 30S ribosomal protein S9 [K02996]
  rpsJ (SAMEA4384403_0526): 30S ribosomal protein S10 [K02946]
  rpsK (SAMEA4384403_0552): 30S ribosomal protein S11 [K02948]
  rpsL (SAMEA4384403_2311): 30S ribosomal protein S12 [K02950]
  rpsM (SAMEA4384403_0551): 30S ribosomal protein S13 [K02952]
  rpsN (SAMEA4384403_1982): 30S ribosomal protein S14 [K02954]
  rpsZ (SAMEA4384403_0540): ribosomal protein S14 type Z [K02954]
  rpsO (SAMEA4384403_1531): 30S ribosomal protein S15 [K02956]
  rpsP (SAMEA4384403_1573): 30S ribosomal protein S16 [K02959]
  rpsQ (SAMEA4384403_0536): 30S ribosomal protein S17 [K02961]
  rpsR (SAMEA4384403_2468): 30S ribosomalprotein S18p [K02963]
  rpsS (SAMEA4384403_0531): 30S ribosomal protein S19 [K02965]
  rpsT (SAMEA4384403_1175): 30S ribosomal protein S20 [K02968]
  rpsU (SAMEA4384403_1185): 30S ribosomal protein S21 [K02970]
  rplA (SAMEA4384403_2319): 50S ribosomal protein L1 [K02863]
  rplB (SAMEA4384403_0530): 50S ribosomal protein L2 [K02886]
  rplC (SAMEA4384403_0527): 50S ribosomal protein L3 [K02906]
  rplD (SAMEA4384403_0528): 50S ribosomal protein L4 [K02926]
  rplE (SAMEA4384403_0539): 50S ribosomal protein L5 [K02931]
  rplF (SAMEA4384403_0542): 50S ribosomal protein L6 [K02933]
  rplL (SAMEA4384403_2316): 50S ribosomalprotein L7/L12 (L23e) [K02935]
  rplI (SAMEA4384403_0027): 50S ribosomal protein L9 [K02939]
  rplJ (SAMEA4384403_2317): 50S ribosomalprotein L10p (P0) [K02864]
  rplK (SAMEA4384403_2320): 50S ribosomal protein L11 [K02867]
  rplM (SAMEA4384403_0559): 50S ribosomal protein L13 [K02871]
  rplN (SAMEA4384403_0537): 50S ribosomal protein L14 [K02874]
  rplO (SAMEA4384403_0546): 50S ribosomal protein L15 [K02876]
  rplP (SAMEA4384403_0534): 50S ribosomal protein L16 [K02878]
  rplQ (SAMEA4384403_0554): 50S ribosomal protein L17 [K02879]
  rplR (SAMEA4384403_0543): 50S ribosomal protein L18 [K02881]
  rplS (SAMEA4384403_1569): 50S ribosomal protein L19 [K02884]
  rplT (SAMEA4384403_1076): 50S ribosomal protein L20 [K02887]
  rplU (SAMEA4384403_1112): 50S ribosomal protein L21 [K02888]
  rplV (SAMEA4384403_0532): 50S ribosomal protein L22 [K02890]
  rplW (SAMEA4384403_0529): 50S ribosomal protein L23 [K02892]
  rplX (SAMEA4384403_0538): 50S ribosomal protein L24 [K02895]
  rplY (SAMEA4384403_2376): 50S ribosomal protein L25 [K02897]
  rpmA (SAMEA4384403_1114): 50S ribosomal protein L25 [K02899]
  rpmB (SAMEA4384403_1593): 50S ribosomal protein L28 [K02902]
  rpmC (SAMEA4384403_0535): 50S ribosomal protein L29 [K02904]
  rpmD (SAMEA4384403_0545): 50S ribosomal protein L30 [K02907]
  rpmE2 (SAMEA4384403_0634): 50S ribosomal protein L31 type B [K02909]
  rpmF (SAMEA4384403_1690): 50S ribosomal protein L32 [K02911]
  rpmG (SAMEA4384403_1220): 50S ribosomal protein L33 [K02913]
  rpmH (SAMEA4384403_2491): 50S ribosomal protein L34 [K02914]
  rpmI (SAMEA4384403_1075): 50S ribosomal protein L35 [K02916]
  rpmJ (SAMEA4384403_0550): 50S ribosomal protein L36 [K02919]
  rplGB (SAMEA4384403_2312): ribosomal protein L7Ae [K07590]
  SAMEA4384403_0354: 16S ribosomal RNA [K01977]
  SAMEA4384403_2346: 16S ribosomal RNA [K01977]
  SAMEA4384403_0691: 16S ribosomal RNA [K01977]
  SAMEA4384403_0840: 16S ribosomal RNA [K01977]
  SAMEA4384403_2349: 16S ribosomal RNA [K01977]
  SAMEA4384403_2400: 16S ribosomal RNA [K01977]
  SAMEA4384403_0355: 23S ribosomal RNA [K01980]
  SAMEA4384403_2399: 23S ribosomal RNA [K01980]
  SAMEA4384403_0692: 23S ribosomal RNA [K01980]
  SAMEA4384403_2344: 23S ribosomal RNA [K01980]
  SAMEA4384403_2348: 23S ribosomal RNA [K01980]
  SAMEA4384403_0843: 23S ribosomal RNA [K01980]
  SAMEA4384403_0356: 5S ribosomal RNA [K01985]
  SAMEA4384403_0844: 5S ribosomal RNA [K01985]
  SAMEA4384403_2343: 5S ribosomal RNA [K01985]
  SAMEA4384403_2347: 5S ribosomal RNA [K01985]
  SAMEA4384403_2398: 5S ribosomal RNA [K01985]
  SAMEA4384403_2358: 5S ribosomal RNA [K01985]
  SAMEA4384403_0693: 5S ribosomal RNA [K01985]

Name of this pathway: Ribosome - Mammaliicoccus stepanovicii
KEGG pathway sste03010
Class: Genetic Information Processing > Translation
